Organism: Lupinus albus
Source: MapMan bin assignment (PLAZA 5.0)

Genes assigned to this bin (4):
Lalb_Chr10g0103861, Lalb_Chr17g0345661, Lalb_Chr18g0054101, Lalb_Chr20g0117301

MapMan bin: Protein homeostasis > ubiquitin-proteasome system > 26S proteasome > 19S regulatory particle > ATPase components > regulatory component RPT3
Identifier: 19.2.5.2.1.3
Parent bin: Protein homeostasis > ubiquitin-proteasome system > 26S proteasome > 19S regulatory particle > ATPase components
